Organism: Cebus imitator. Proteins placed by automatic annotation (unreviewed entries).

Sub-pathway: (S)-allantoin from urate
Step 1 of 3: factor independent urate hydroxylase (EC 1.7.3.3). Genes: ENSCCAG00000021796.1 (A0A2K5PX28)
  urate + O2 + H2O = 5-hydroxyisourate + H2O2 [RHEA:21368]
Step 3 of 3: 2-oxo-4-hydroxy-4-carboxy-5-ureidoimidazoline decarboxylase (EC 4.1.1.97). Genes: ENSCCAG00000029430.1 (A0A2K5R574)
  5-hydroxy-2-oxo-4-ureido-2,5-dihydro-1H-imidazole-5-carboxylate + H(+) = (S)-allantoin + CO2 [RHEA:26301]

Pathway: urate degradation (purine metabolism) in Cebus imitator.
